# Folate biosynthesis - Pseudomonas chlororaphis PA23
KEGG pathway pch00790
Organism: Pseudomonas chlororaphis PA23 (Prokaryotes > Bacteria > other Gammaproteobacteria > Pseudomonas)
Genes are placed on KEGG's reference pathway by orthology. The organism may not use every step.
Class: Metabolism > Metabolism of cofactors and vitamins

Tetrahydrofolate biosynthesis, GTP => THF (module M00126, complete in this genome):
1) GTP => Formamidopyrimidine nucleoside triphosphate. GTP + H2O <=> Formamidopyrimidine nucleoside triphosphate (R00428, EC 3.5.4.16). Catalysed by GTP cyclohydrolase IA: EY04_04145, EY04_22105; GTP cyclohydrolase IB: EY04_29790.
2) Formamidopyrimidine nucleoside triphosphate => 2,5-Diaminopyrimidine nucleoside triphosphate. Formamidopyrimidine nucleoside triphosphate + H2O <=> 2,5-Diaminopyrimidine nucleoside triphosphate + Formate (R05046, EC 3.5.4.16). Catalysed by GTP cyclohydrolase IA: EY04_04145, EY04_22105; GTP cyclohydrolase IB: EY04_29790.
3) 2,5-Diaminopyrimidine nucleoside triphosphate <=> 2,5-Diamino-6-(5'-triphosphoryl-3',4'-trihydroxy-2'-oxopentyl)-amino-4-oxopyrimidine (R05048, EC 3.5.4.16). Catalysed by GTP cyclohydrolase IA: EY04_04145, EY04_22105; GTP cyclohydrolase IB: EY04_29790.
4) 2,5-Diamino-6-(5'-triphosphoryl-3',4'-trihydroxy-2'-oxopentyl)-amino-4-oxopyrimidine => 7,8-Dihydroneopterin 3'-triphosphate. 7,8-Dihydroneopterin 3'-triphosphate + H2O <=> 2,5-Diamino-6-(5'-triphosphoryl-3',4'-trihydroxy-2'-oxopentyl)-amino-4-oxopyrimidine (R04639, EC 3.5.4.16). Catalysed by GTP cyclohydrolase IA: EY04_04145, EY04_22105; GTP cyclohydrolase IB: EY04_29790.
5) 7,8-Dihydroneopterin 3'-triphosphate => Dihydroneopterin phosphate. Reaction R04638. No gene is listed for this step.
6) Dihydroneopterin phosphate => 7,8-Dihydroneopterin. Reaction R04621. No gene is listed for this step.
  Alternative to steps 5-6: 7,8-Dihydroneopterin 3'-triphosphate => 7,8-Dihydroneopterin. 7,8-Dihydroneopterin 3'-triphosphate + 3 H2O <=> 7,8-Dihydroneopterin + 3 Orthophosphate (R04620, EC 3.1.3.1). Catalysed by alkaline phosphatase D: EY04_03670, EY04_15335.
7) 7,8-Dihydroneopterin => 6-(Hydroxymethyl)-7,8-dihydropterin. 7,8-Dihydroneopterin <=> Glycolaldehyde + 6-(Hydroxymethyl)-7,8-dihydropterin (R03504, EC 4.1.2.25). Catalysed by 7,8-dihydroneopterin aldolase/epimerase/oxygenase: EY04_32300.
8) 6-(Hydroxymethyl)-7,8-dihydropterin => 6-Hydroxymethyl-7,8-dihydropterin diphosphate. ATP + 6-(Hydroxymethyl)-7,8-dihydropterin <=> AMP + 6-Hydroxymethyl-7,8-dihydropterin diphosphate (R03503, EC 2.7.6.3). Catalysed by 2-amino-4-hydroxy-6-hydroxymethyldihydropteridine diphosphokinase: EY04_26735, EY04_32305.
9) From the product of step 7: 6-(Hydroxymethyl)-7,8-dihydropterin => Dihydropteroate. 6-(Hydroxymethyl)-7,8-dihydropterin + 4-Aminobenzoate <=> Dihydropteroate + H2O (R03066, EC 2.5.1.15). Catalysed by dihydropteroate synthase: folP (EY04_03535).
10) From the product of step 8: 6-Hydroxymethyl-7,8-dihydropterin diphosphate => Dihydropteroate. 6-Hydroxymethyl-7,8-dihydropterin diphosphate + 4-Aminobenzoate <=> Diphosphate + Dihydropteroate (R03067, EC 2.5.1.15). Catalysed by dihydropteroate synthase: folP.
11) Dihydropteroate => Dihydrofolate. ATP + Dihydropteroate + L-Glutamate <=> ADP + Orthophosphate + Dihydrofolate (R02237, EC 6.3.2.12, 6.3.2.17). Catalysed by dihydrofolate synthase / folylpolyglutamate synthase: EY04_09735.
12) Dihydrofolate <=> Tetrahydrofolate. Tetrahydrofolate + NAD+ <=> Dihydrofolate + NADH + H+ (R00936, EC 1.5.1.3). Catalysed by dihydrofolate reductase: EY04_31235; dihydromonapterin reductase / dihydrofolate reductase: EY04_04150. Alternatively: Tetrahydrofolate + NADP+ <=> Dihydrofolate + NADPH + H+ (R00939, EC 1.5.1.3). Catalysed by dihydrofolate reductase: EY04_31235; dihydromonapterin reductase / dihydrofolate reductase: EY04_04150.

PreQ1 biosynthesis, GTP => 7-Aminomethyl-7-deazaguanine (module M00988, complete in this genome):
1) GTP => Formamidopyrimidine nucleoside triphosphate. Reaction R00428 (EY04_04145, EY04_22105, EY04_29790), as in step 1 of module M00126.
2) Formamidopyrimidine nucleoside triphosphate => 2,5-Diaminopyrimidine nucleoside triphosphate. Reaction R05046 (EY04_04145, EY04_22105, EY04_29790), as in step 2 of module M00126.
3) 2,5-Diaminopyrimidine nucleoside triphosphate => 2,5-Diamino-6-(5'-triphosphoryl-3',4'-trihydroxy-2'-oxopentyl)-amino-4-oxopyrimidine. Reaction R05048 (EY04_04145, EY04_22105, EY04_29790), as in step 3 of module M00126.
4) 2,5-Diamino-6-(5'-triphosphoryl-3',4'-trihydroxy-2'-oxopentyl)-amino-4-oxopyrimidine => 7,8-Dihydroneopterin 3'-triphosphate. Reaction R04639 (EY04_04145, EY04_22105, EY04_29790), as in step 4 of module M00126.
5) 7,8-Dihydroneopterin 3'-triphosphate => 6-Carboxy-5,6,7,8-tetrahydropterin. 7,8-Dihydroneopterin 3'-triphosphate + H2O <=> 6-Carboxy-5,6,7,8-tetrahydropterin + Acetaldehyde + Triphosphate (R09959, EC 4.1.2.50). Catalysed by 6-pyruvoyltetrahydropterin/6-carboxytetrahydropterin synthase: EY04_20095.
6) 6-Carboxy-5,6,7,8-tetrahydropterin => 7-Carboxy-7-carbaguanine. 6-Carboxy-5,6,7,8-tetrahydropterin <=> 7-Carboxy-7-carbaguanine + Ammonia (R10002, EC 4.3.99.3). Catalysed by 7-carboxy-7-deazaguanine synthase: EY04_24225.
7) 7-Carboxy-7-carbaguanine => 7-Cyano-7-carbaguanine. 2 ATP + Ammonia + 7-Carboxy-7-carbaguanine <=> 2 AMP + 2 Diphosphate + 7-Cyano-7-carbaguanine (R09978, EC 6.3.4.20). Catalysed by 7-cyano-7-deazaguanine synthase: EY04_24220, EY04_25515.
8) 7-Cyano-7-carbaguanine => 7-Aminomethyl-7-carbaguanine. 7-Aminomethyl-7-carbaguanine + 2 NADP+ <=> 7-Cyano-7-carbaguanine + 2 NADPH + 2 H+ (R07605, EC 1.7.1.13). Catalysed by 7-cyano-7-deazaguanine reductase: EY04_09480.

Molybdenum cofactor biosynthesis, GTP => molybdenum cofactor (module M00880, complete in this genome):
1) GTP => (8S)-3',8-Cyclo-7,8-dihydroguanosine 5'-triphosphate. GTP + S-Adenosyl-L-methionine + Reduced acceptor <=> (8S)-3',8-Cyclo-7,8-dihydroguanosine 5'-triphosphate + 5'-Deoxyadenosine + L-Methionine + Acceptor (R09394, EC 4.1.99.22). Catalysed by GTP 3',8-cyclase: EY04_08625, EY04_17635, EY04_19190.
2) (8S)-3',8-Cyclo-7,8-dihydroguanosine 5'-triphosphate => Precursor Z. (8S)-3',8-Cyclo-7,8-dihydroguanosine 5'-triphosphate + H2O <=> Precursor Z + Diphosphate (R11372, EC 4.6.1.17). Catalysed by cyclic pyranopterin monophosphate synthase: moaC (EY04_04540), moaC (EY04_17800), moaC (EY04_19180).
3) Precursor Z => Molybdopterin. Precursor Z + 2 Thiocarboxy-[sulfur-carrier protein] <=> Molybdopterin + 2 Sulfur-carrier protein (R09395, EC 2.8.1.12). Catalysed by molybdopterin synthase catalytic subunit: EY04_04550, EY04_19170.
4) Molybdopterin => Adenylated molybdopterin. ATP + Molybdopterin <=> Diphosphate + Adenylated molybdopterin (R09726, EC 2.7.7.75). Catalysed by molybdopterin adenylyltransferase: EY04_17710, EY04_19155, EY04_21340.
5) Adenylated molybdopterin => Molybdoenzyme molybdenum cofactor. Adenylated molybdopterin + Molybdate <=> Molybdoenzyme molybdenum cofactor + AMP + H2O (R09735, EC 2.10.1.1). Catalysed by molybdopterin molybdotransferase: EY04_17705, EY04_19150, EY04_21335.

Further reactions:
  GTP => 2,5-Diamino-6-(5-phospho-D-ribosylamino)pyrimidin-4(3H)-one. GTP + 4 H2O <=> Formate + 2,5-Diamino-6-(5-phospho-D-ribosylamino)pyrimidin-4(3H)-one + 2 Orthophosphate (R00425, EC 3.5.4.25). Catalysed by GTP cyclohydrolase II: EY04_28460; 3,4-dihydroxy 2-butanone 4-phosphate synthase / GTP cyclohydrolase II: EY04_28490.
  7,8-Dihydroneopterin 3'-triphosphate => 6-Pyruvoyltetrahydropterin. 7,8-Dihydroneopterin 3'-triphosphate <=> 6-Pyruvoyltetrahydropterin + Triphosphate (R04286, EC 4.2.3.12). Catalysed by 6-pyruvoyltetrahydropterin/6-carboxytetrahydropterin synthase: EY04_20095.
  7,8-Dihydroneopterin 3'-triphosphate <=> 7,8-Dihydromonapterin 3'-triphosphate (R11082, EC 5.1.99.7). Catalysed by D-erythro-7,8-dihydroneopterin triphosphate epimerase: folX (EY04_04140).
  7,8-Dihydroneopterin => 7,8-Dihydroxanthopterin. 7,8-Dihydroneopterin + Oxygen <=> 7,8-Dihydroxanthopterin + Formate + Glycolaldehyde (R11037, EC 1.13.11.81). Catalysed by 7,8-dihydroneopterin aldolase/epimerase/oxygenase: EY04_32300.
  7,8-Dihydroneopterin <=> 7,8-Dihydromonapterin (R11073, EC 5.1.99.8). Catalysed by 7,8-dihydroneopterin aldolase/epimerase/oxygenase: EY04_32300.
  7,8-Dihydromonapterin => 5,6,7,8-Tetrahydromonapterin. 5,6,7,8-Tetrahydromonapterin + NADP+ <=> 7,8-Dihydromonapterin + NADPH + H+ (R11019, EC 1.5.1.50). Catalysed by dihydromonapterin reductase / dihydrofolate reductase: EY04_04150.
  Dihydrofolate <=> Folate. Dihydrofolate + NAD+ <=> Folate + NADH + H+ (R02235, EC 1.5.1.3). Catalysed by dihydrofolate reductase: EY04_31235.
  Folate => Tetrahydrofolate. Tetrahydrofolate + 2 NAD+ <=> Folate + 2 NADH + 2 H+ (R00937, EC 1.5.1.3). Catalysed by dihydrofolate reductase: EY04_31235.
  Tetrahydrofolate <=> THF-L-glutamate. ATP + Tetrahydrofolate + L-Glutamate <=> ADP + Orthophosphate + THF-L-glutamate (R00942, EC 6.3.2.17). Catalysed by dihydrofolate synthase / folylpolyglutamate synthase: EY04_09735.
  Folate => Tetrahydrofolate. Tetrahydrofolate + 2 NADP+ <=> Folate + 2 NADPH + 2 H+ (R00940, EC 1.5.1.3). Catalysed by dihydrofolate reductase: EY04_31235.
  Dihydrofolate <=> Folate. Dihydrofolate + NADP+ <=> Folate + NADPH + H+ (R02236, EC 1.5.1.3). Catalysed by dihydrofolate reductase: EY04_31235.
  Tetrahydrobiopterin => 4a-Hydroxytetrahydrobiopterin. L-Phenylalanine + Tetrahydrobiopterin + Oxygen <=> L-Tyrosine + 4a-Hydroxytetrahydrobiopterin (R07211, EC 1.14.16.1). Catalysed by phenylalanine-4-hydroxylase: phhA (EY04_07560).
  4a-Hydroxytetrahydrobiopterin => Dihydrobiopterin. 4a-Hydroxytetrahydrobiopterin <=> Dihydrobiopterin + H2O (R04734, EC 4.2.1.96). Catalysed by 4a-hydroxytetrahydrobiopterin dehydratase: phhB (EY04_07555).
  7,8-Dihydrobiopterin => Tetrahydrobiopterin. Tetrahydrobiopterin + NADP+ <=> 7,8-Dihydrobiopterin + NADPH + H+ (R11765, EC 1.5.1.3). Catalysed by dihydrofolate reductase: EY04_31235.
  Molybdoenzyme molybdenum cofactor => Guanylyl molybdenum cofactor. Molybdoenzyme molybdenum cofactor + GTP <=> Guanylyl molybdenum cofactor + Diphosphate (R11581, EC 2.7.7.77). Catalysed by molybdenum cofactor guanylyltransferase: EY04_19160.
  Molybdoenzyme molybdenum cofactor => Cytidylyl molybdenum cofactor. Molybdoenzyme molybdenum cofactor + CTP <=> Cytidylyl molybdenum cofactor + Diphosphate (R11582, EC 2.7.7.76). Catalysed by molybdenum cofactor cytidylyltransferase: EY04_08525.
  Chorismate => 4-Amino-4-deoxychorismate. Chorismate + L-Glutamine <=> 4-Amino-4-deoxychorismate + L-Glutamate (R01716, EC 2.6.1.85). Catalysed by para-aminobenzoate synthetase component I: pabB (EY04_08905).
  4-Amino-4-deoxychorismate => 4-Aminobenzoate. 4-Amino-4-deoxychorismate <=> 4-Aminobenzoate + Pyruvate (R05553, EC 4.1.3.38). Catalysed by 4-amino-4-deoxychorismate lyase: EY04_08590.
  THF-polyglutamate <=> THF-polyglutamate. ATP + THF-polyglutamate(n) + L-Glutamate <=> ADP + Orthophosphate + THF-polyglutamate(n+1) (R04241, EC 6.3.2.17). Catalysed by dihydrofolate synthase / folylpolyglutamate synthase: EY04_09735.

Compounds on the reference map, across all species:
GTP; Tetrahydrofolate; 5-Phospho-alpha-D-ribose 1-diphosphate; 4-Hydroxybenzoate; Chorismate; Glycolaldehyde; Dihydrobiopterin; Tetrahydrobiopterin; Dihydrofolate; Folate; 4-Aminobenzoate; Sepiapterin; Dihydropteroate; 5,6,7,8-Tetrahydromethanopterin; 6-(Hydroxymethyl)-7,8-dihydropterin; 2,5-Diamino-6-(5-phospho-D-ribosylamino)pyrimidin-4(3H)-one; Pyrimidodiazepine; 7,8-Dihydrobiopterin; THF-polyglutamate; 6-Pyruvoyltetrahydropterin; 6-Lactoyl-5,6,7,8-tetrahydropterin; 6-Hydroxymethyl-7,8-dihydropterin diphosphate; 7,8-Dihydroneopterin; 7,8-Dihydroneopterin 3'-triphosphate; Formamidopyrimidine nucleoside triphosphate; 2,5-Diaminopyrimidine nucleoside triphosphate; Molybdopterin; Dihydroneopterin phosphate; Neopterin; 7,8-Dihydromethanopterin; 2,5-Diamino-6-(5'-triphosphoryl-3',4'-trihydroxy-2'-oxopentyl)-amino-4-oxopyrimidine; Biopterin; THF-L-glutamate; 4-Amino-4-deoxychorismate; 4a-Hydroxytetrahydrobiopterin; 7-Cyano-7-carbaguanine; 7-Aminomethyl-7-carbaguanine; Molybdoenzyme molybdenum cofactor; Precursor Z; Tetrahydrosarcinapterin; Adenylated molybdopterin; Guanylyl molybdenum cofactor; 6-Carboxy-5,6,7,8-tetrahydropterin; 7-Carboxy-7-carbaguanine; L-threo-Tetrahydrobiopterin; 4-(beta-D-Ribofuranosyl)aniline 5'-phosphate; N-[(7,8-Dihydropterin-6-yl)methyl]-4-(beta-D-ribofuranosyl)aniline 5'-phosphate; 7,8-Dihydroneopterin 2'-phosphate; 7,8-Dihydroneopterin 2',3'-cyclic phosphate; 5,6,7,8-Tetrahydromonapterin; 7,8-Dihydromonapterin; 7,8-Dihydroxanthopterin; 7,8-Dihydromonapterin 3'-triphosphate; 4-(beta-D-Ribofuranosyl)phenol 5'-phosphate; (8S)-3',8-Cyclo-7,8-dihydroguanosine 5'-triphosphate; Cytidylyl molybdenum cofactor; Thio-molybdenum cofactor; 6-(1'-Hydroxy-2'-oxopropyl)-tetrahydropterin

Modules complete in this genome:
  Tetrahydrofolate biosynthesis, GTP => THF (M00126)
  Molybdenum cofactor biosynthesis, GTP => molybdenum cofactor (M00880)
  PreQ1 biosynthesis, GTP => 7-Aminomethyl-7-deazaguanine (M00988)

Related pathways:
  Purine metabolism; Benzoate degradation; Phenylalanine, tyrosine and tryptophan biosynthesis; One carbon pool by folate; Methane metabolism
